Organism: Candidatus Electrothrix aarhusensis. Proteins placed by automatic annotation (unreviewed entries).

Member. Genes: H206_03140 (A0A3S3U7H9)
  C-terminal L-cysteinyl-[HypE protein] + carbamoyl phosphate + ATP + H2O = C-terminal S-carboxamide-L-cysteinyl-[HypE protein] + AMP + phosphate + diphosphate + H(+) [RHEA:55636]

Pathway: [NiFe] hydrogenase maturation (protein modification) in Candidatus Electrothrix aarhusensis.
